anthocyanin biosynthesis

Organism: Arabidopsis thaliana Ler
Source: LerCyc enzyme list, placed on PMN pathways by enzyme name (computationally predicted pathway/genome database)

Reaction steps:
1. a (2R,3S,4S)-leucoanthocyanidin + 2-oxoglutarate + dioxygen => a (4S)- 2,3-dehydroflavan-3,4-diol + succinate + CO2 + H2O (EC 1.14.20.4; RXN-18348)
   enzyme: anthocyanidin synthase, encoded by GENE-AXX17_AT5G05100, GENE-AXX17_AT2G35090, GENE-AXX17_AT3G11070, GENE-AXX17_AT4G19140, GENE-AXX17_AT4G26560, GENE-AXX17_AT4G26550
2. a (4S)- 2,3-dehydroflavan-3,4-diol + H+ => an anthocyanidin with a 3-hydroxy group + H2O (RXN-18349; spontaneous)
3. UDP-α-D-glucose + an anthocyanidin with a 3-hydroxy group => an anthocyanidin-3-O-β-D-glucoside + UDP + H+ (EC 2.4.1.115; 2.4.1.115-RXN)
   enzyme: anthocyanidin 3-O-glucosyltransferase, encoded by GENE-AXX17_AT4G41870, GENE-AXX17_AT2G13920, GENE-AXX17_AT5G16680, GENE-AXX17_AT5G16670, GENE-AXX17_AT5G16690, GENE-AXX17_AT2G13930

Genes (12): GENE-AXX17_AT5G05100, GENE-AXX17_AT2G35090, GENE-AXX17_AT3G11070, GENE-AXX17_AT4G19140, GENE-AXX17_AT4G26560, GENE-AXX17_AT4G26550, GENE-AXX17_AT4G41870, GENE-AXX17_AT2G13920, GENE-AXX17_AT5G16680, GENE-AXX17_AT5G16670, GENE-AXX17_AT5G16690, GENE-AXX17_AT2G13930

Identifier: PWY-5125
Synonyms: cyanidin 3-O-glucoside biosynthesis
Pathway class: Anthocyanin Biosynthesis
Linked pathways: leucopelargonidin and leucocyanidin biosynthesis; (2R,3S,4S)-leucopelargonidin -> leucopelargonidin and leucocyanidin biosynthesis; (2R,3S,4S)-leucocyanidin -> leucopelargonidin and leucocyanidin biosynthesis
Evidence in the reference record: experimental
References: PMID 11130659, 14561507, 16084717, 15282635, 12828368, 11960739, 11820759, 14552794, 16106293, 11796114, 16494872, 10074715, 11316805, 12240335, 15647808, 15807784, 8819318, 11743081, 3970546, 16464150, 15882656, 12586894, 10938372, 14675436, 11117881, 12789508, 15860424

Summary (from the reference record of this pathway):
General background: Anthocyanins are water-soluble, secondary plant products that constitute a major subgroup (about 15 to 20%) of flavonoids. Almost all vascular plants possess basic anthocyanins such as pelargonidin-3-O-glucoside and cyaniding-3-O-glucoside (this pathway) responsible for the red to magenta coloration of flowers and fruits and delphinidin-3-O-glucoside (anthocyanin biosynthesis (delphinidin 3-O-glucoside)) introducing blue tones to the floral organs of plants [PMID 11130659]. Anthocyanins play important roles as pigments of flowers and fruits in numerous plants across the plant kingdom to attract insects for pollination and act as protectants against UV-B irradiation [PMID 14561507]. They also exhibit anti-oxidant activities and therefore may serve as potential anticancer [PMID 16084717] and anti-arteriosclerosis compounds in human health [PMID 15282635] [PMID 12828368] [PMID 11960739]. Anthocyanines constitute biological active metabolites that also modulate inter-species relationships being intimately connected with the co-existence of plants with, e.g. insects, mammals, and birds [PMID 11820759]. About the pathway: Enzymes: The crucial step in this pathway is the oxidation of leucoanthocyanidins to generate respective cyanidins. Despite of intensive research over the last years (e.g. [PMID 14552794] [PMID 16106293]) this enzymatic step is still not completely understood and requires further study. Anthocyanidin synthase (ANS), a 2-oxoglutarate iron-dependent oxygenase, catalyzes the penultimate step in the biosynthesis of the anthocyanin class of flavonoids [PMID 11796114]. Anthocyanidin synthase catalyzes the in vitro conversion of leucoanthocyanidins to dihydroflavonol and flavonol intermediates (cis- and trans-isoforms) and to a minor degree anthocyanidins. In addition, (+)-catechin was found to be accepted by the ANS forming a 4,4-dimer of the oxidized (+)-catechin [PMID 16494872]. The formation of colored anthocyanidins such as pelargonidin and cyanidin from colorless leucoanthocyanidins (leucopelargonidin, leucocyanidin) was detected by the ANS-catalyzed reaction in the presence of ferrous ion, 2-oxoglutarate and ascorbate, being followed by acidification with HCI [PMID 10074715]. It has been shown that recombinant ANSs from several model plant species, snapdragon, petunia, torenia, and maize, catalyze the formation of anthocyanidins in vitro through a 2-oxoglutarate-dependent oxidation of corresponding leucoanthocyanidins [PMID 11316805]. Assuming that the site of initial oxidation is the same for anthocyanidin and dihydroflavonol formation, evidence is presented for initial oxidation at the C-3 position of the flavonoid C-ring and for two bifurcating steps during catalysis by anthocyanidin synthase [PMID 12240335]. It is assumed that the anthocyanidin synthase proceeds via stereospecific hydroxylation at the C-3 atom of the leucocyanidins which furthermore spontaneously dehydrate and finally form stable isomers, i.e. anthocyanidin pseudobase (3-flaven-2,3-diol). The other enzyme of the pathway, UDPG: flavonoid 3-O-glucosyltransferase (3-UGT) is considered as a final enzyme necessary for producing the earliest stable anthocyanin molecules in plant cells. Glucosylation is one of the most prominent modifications of compounds involved in plant secondary metabolism and often represents final steps within a pathway [PMID 15647808]. Flavonoid 3-O-glucosyltransferases catalyzing red to magenta colored anthocyanins have been identified in many plant genera such as Arabidopsis [PMID 15807784] and Gentiana [PMID 8819318]. Regulation: The flavonoid biosynthetic pathway belongs to one of the most intensely studied areas of plant secondary metabolism [PMID 11743081] and provides probably the best-investigated regulatory system in plants [PMID 15860424]. It has long been suggested that enzymes involved in the phenylpropanoid and flavonoid pathweay form multienzyme complexes that channel substrates towards required metabolic routes and entail a complex regulation [PMID 3970546]. Anthocyanin and proanthocyanin biosynthesis is basically regulated by transcription factors with MYB or helix-loop-helix (HLH) domains and a WD40 protein. Those proteins are able to mutually interact in response to the demand of the plant resulting in the activation of corresponding structural pigmentation genes [PMID 16464150] [PMID 15882656] [PMID 12586894]. Little is known so far what regulates the regulators, but light and plant hormones have been established to be central to the expression of anthocyanin biosynthetic genes [PMID 16464150]. Transport: Anthocyanins are known to be accumulated in vacuoles where the acidic environment finally causes the alteration from colorless to colored pigments. A growing body of evidence specifies that flavonoid synthesis takes place in the cytoplasm indicating that a transport step is involved in the overall biosynthesis scheme [PMID 16464150]. Genes encoding glutathione S-transferases (GST's) linked to the sequestration of anthocyanins into the tonoplast have been found in Petunia (AN9) [PMID 10938372], carnation [PMID 12789508] and Arabidopsis (TT19) [PMID 14675436]. Besides transporters that bind to certain anthocyanins and carry them to the vacuole special intravacuolar bodies, i.e. anthocyanic vacuolar inclusions (AVIs) have been found to be involved in the transport and/or accumulation of anthocyanins. They appear to serve as anthocyanin traps concentrating the pigments (preferentially anthocyanidin 3,5-diglycosides) to a proteinaceous matrix [PMID 11117881].
